Organism: Nyctibius bracteatus. Proteins placed by automatic annotation (unreviewed entries).

Sub-pathway: phosphatidylcholine from phosphocholine
Step 1 of 2: choline-phosphate cytidylyltransferase (EC 2.7.7.15). Genes: Pcyt1a (NYCBRA_R00298, A0A7K8SIT3), Pcyt1b (NYCBRA_R13102, A0A7K8TCX2)
  phosphocholine + CTP + H(+) = CDP-choline + diphosphate [RHEA:18997]

Not placed at a step:
Member. Genes: Pemt (NYCBRA_R04783, A0A7K8SNK0)
  1-hexadecanoyl-2-(4Z,7Z,10Z,13Z,16Z,19Z-docosahexaenoyl)-sn-glycero-3-phosphoethanolamine + S-adenosyl-L-methionine = 1-hexadecanoyl-2-(4Z,7Z,10Z,13Z,16Z,19Z-docosahexaenoyl)-sn-glycero-3-phospho-N-methylethanolamine + S-adenosyl-L-homocysteine + H(+) [RHEA:70763]
  1,2-di-(9Z,12Z-octadecadienoyl)-sn-glycero-3-phospho-N,N-dimethylethanolamine + S-adenosyl-L-methionine = 1,2-di-(9Z,12Z-octadecadienoyl)-sn-glycero-3-phosphocholine + S-adenosyl-L-homocysteine + H(+) [RHEA:70747]
  1,2-di-(9Z,12Z,15Z-octadecatrienoyl)-sn-glycero-3-phospho-N,N-dimethylethanolamine + S-adenosyl-L-methionine = 1,2-di-(9Z,12Z,15Z-octadecatrienoyl)-sn-glycero-3-phosphocholine + S-adenosyl-L-homocysteine + H(+) [RHEA:70759]
  1,2-di-(9Z,12Z,15Z-octadecatrienoyl)-sn-glycero-3-phosphoethanolamine + S-adenosyl-L-methionine = 1,2-di-(9Z,12Z,15Z-octadecatrienoyl)-sn-glycero-3-phospho-N-methylethanolamine + S-adenosyl-L-homocysteine + H(+) [RHEA:70751]
  1-hexadecanoyl-2-(4Z,7Z,10Z,13Z,16Z,19Z-docosahexaenoyl)-sn-glycero-3-phospho-N-methylethanolamine + S-adenosyl-L-methionine = 1-hexadecanoyl-2-(4Z,7Z,10Z,13Z,16Z,19Z-docosahexaenoyl)-sn-glycero-3-phospho-N,N-dimethylethanolamine + S-adenosyl-L-homocysteine + H(+) [RHEA:70767]
  1,2-di-(9Z,12Z-octadecadienoyl)-sn-glycero-3-phospho-N-methylethanolamine + S-adenosyl-L-methionine = 1,2-di-(9Z,12Z-octadecadienoyl)-sn-glycero-3-phospho-N,N-dimethylethanolamine + S-adenosyl-L-homocysteine + H(+) [RHEA:70743]
  1,2-di-(9Z-octadecenoyl)-sn-glycero-3-phospho-N-methylethanolamine + S-adenosyl-L-methionine = 1,2-di-(9Z-octadecenoyl)-sn-glycero-3-phospho-N,N-dimethylethanolamine + S-adenosyl-L-homocysteine + H(+) [RHEA:46112]
  1,2-di-(9Z,12Z,15Z-octadecatrienoyl)-sn-glycero-3-phospho-N-methylethanolamine + S-adenosyl-L-methionine = 1,2-di-(9Z,12Z,15Z-octadecatrienoyl)-sn-glycero-3-phospho-N,N-dimethylethanolamine + S-adenosyl-L-homocysteine + H(+) [RHEA:70755]
  1,2-di-(9Z-octadecenoyl)-sn-glycero-3-phospho-N,N-dimethylethanolamine + S-adenosyl-L-methionine = 1,2-di-(9Z-octadecenoyl)-sn-glycero-3-phosphocholine + S-adenosyl-L-homocysteine + H(+) [RHEA:70623]
  1,2-di-(9Z-octadecenoyl)-sn-glycero-3-phosphoethanolamine + S-adenosyl-L-methionine = 1,2-di-(9Z-octadecenoyl)-sn-glycero-3-phospho-N-methylethanolamine + S-adenosyl-L-homocysteine + H(+) [RHEA:70619]
  1,2-di-(9Z,12Z-octadecadienoyl)-sn-glycero-3-phosphoethanolamine + S-adenosyl-L-methionine = 1,2-di-(9Z,12Z-octadecadienoyl)-sn-glycero-3-phospho-N-methylethanolamine + S-adenosyl-L-homocysteine + H(+) [RHEA:70739]
  1-hexadecanoyl-2-(4Z,7Z,10Z,13Z,16Z,19Z-docosahexaenoyl)-sn-glycero-3-phospho-N,N-dimethylethanolamine + S-adenosyl-L-methionine = 1-hexadecanoyl-2-(4Z,7Z,10Z,13Z,16Z,19Z-docosahexaenoyl)-sn-glycero-3-phosphocholine + S-adenosyl-L-homocysteine + H(+) [RHEA:70771]

Pathway: phosphatidylcholine biosynthesis (phospholipid metabolism) in Nyctibius bracteatus.
